Carotenoid biosynthesis - Pseudomonas fortuita
KEGG pathway pfou00906
Organism: Pseudomonas fortuita (Prokaryotes > Bacteria > other Gammaproteobacteria > Pseudomonas)
The steps and any description are KEGG's general ones. This genome's genes are matched to them by orthology.
Class: Metabolism > Metabolism of terpenoids and polyketides

Zeaxanthin biosynthesis, lycopene => beta-carotene => zeaxanthin (module M01045, partly present):
Step 1: Lycopene => gamma-Carotene. Reaction R05341. No gene is listed for this step.
Step 2: gamma-Carotene => beta-Carotene. Reaction R03824. No gene is listed for this step.
Step 3: beta-Carotene => beta-Cryptoxanthin. beta-Carotene + 2 Reduced ferredoxin + H+ + Oxygen <=> beta-Cryptoxanthin + 2 Oxidized ferredoxin + H2O (R07558, EC 1.14.15.24). Catalysed by beta-carotene 3-hydroxylase: OZ911_14710.
Step 4: beta-Cryptoxanthin => Zeaxanthin. beta-Cryptoxanthin + 2 Reduced ferredoxin + H+ + Oxygen <=> Zeaxanthin + 2 Oxidized ferredoxin + H2O (R07559, EC 1.14.15.24). Catalysed by beta-carotene 3-hydroxylase: OZ911_14710.

Further reactions:
* alpha-Carotene => Zeinoxanthin. alpha-Carotene + 2 Reduced ferredoxin + H+ + Oxygen <=> Zeinoxanthin + 2 Oxidized ferredoxin + H2O (R07530, EC 1.14.15.24). Catalysed by beta-carotene 3-hydroxylase: OZ911_14710.
* Canthaxanthin => Phoenicoxanthin. Canthaxanthin + 2 Reduced ferredoxin + H+ + Oxygen <=> Phoenicoxanthin + 2 Oxidized ferredoxin + H2O (R07568, EC 1.14.15.24). Catalysed by beta-carotene 3-hydroxylase: OZ911_14710.
* Phoenicoxanthin => Astaxanthin. Phoenicoxanthin + 2 Reduced ferredoxin + H+ + Oxygen <=> Astaxanthin + 2 Oxidized ferredoxin + H2O (R07572, EC 1.14.15.24). Catalysed by beta-carotene 3-hydroxylase: OZ911_14710.
* alpha-Cryptoxanthin => Lutein. alpha-Cryptoxanthin + 2 Reduced ferredoxin + H+ + Oxygen <=> Lutein + 2 Oxidized ferredoxin + H2O (R07851, EC 1.14.15.24). Catalysed by beta-carotene 3-hydroxylase: OZ911_14710.
* Echinenone => 3'-Hydroxyechinenone. Echinenone + 2 Reduced ferredoxin + H+ + Oxygen <=> 3'-Hydroxyechinenone + 2 Oxidized ferredoxin + H2O (R07561, EC 1.14.15.24). Catalysed by beta-carotene 3-hydroxylase: OZ911_14710.
* 3'-Hydroxyechinenone => Adonixanthin. 3'-Hydroxyechinenone + 2 Reduced ferredoxin + H+ + Oxygen <=> Adonixanthin + 2 Oxidized ferredoxin + H2O (R07569, EC 1.14.15.24). Catalysed by beta-carotene 3-hydroxylase: OZ911_14710.
* Echinenone => 3-Hydroxyechinenone. Echinenone + 2 Reduced ferredoxin + H+ + Oxygen <=> 3-Hydroxyechinenone + 2 Oxidized ferredoxin + H2O (R07562, EC 1.14.15.24). Catalysed by beta-carotene 3-hydroxylase: OZ911_14710.
* 3-Hydroxyechinenone => Adonixanthin. 3-Hydroxyechinenone + 2 Reduced ferredoxin + H+ + Oxygen <=> Adonixanthin + 2 Oxidized ferredoxin + H2O (R07570, EC 1.14.15.24). Catalysed by beta-carotene 3-hydroxylase: OZ911_14710.
